1755241.3 (emmamglass/ProbioticsAndWomensHealth): Pentose and glucuronate interconversions
Organism: Anaerococcus nagyae
7 reactions and 8 genes.
The model file names no subsystems; reactions are grouped by the subsystem or pathway that their identifiers have in BiGG, VMH, KEGG or MetaCyc, so a group may be only a fragment of its pathway.
The model names genes by KEGG entries, such as sbu:SpiBuddy_3010. These are probably homologs, not this organism's own genes.

1. D-Altronate:NAD+ 3-oxidoreductase (rxn01857_c), EC 1.1.1.58
   D-Altronate + NAD <=> D-Tagaturonate + NADH + H+  (cytosol)
   Genes: sbu:SpiBuddy_3010

2. D-Galacturonate aldose-ketose-isomerase (rxn15293_c), EC 5.3.1.12
   galacturonate <=> D-Tagaturonate  (cytosol)
   Genes: apr:Apre_1600

3. 2,3-cis-polyol(DPN) dehydrogenase (C3-5) (rxn37675_c), EC 1.1.1.9
   Xylitol + NAD <=> D-Lyxulose + NADH + H+  (cytosol)
   Genes: cst:CLOST_0774

4. 2,5-dioxopentanoate:NADP+ 5-oxidoreductase (rxn00196_c), EC 1.2.1.26, 1.2.1.3
   2,5-Dioxopentanoate + H2O + NADP <=> NADPH + 2-Oxoglutarate + 2 H+  (cytosol)
   Genes: apr:Apre_0503 or apr:Apre_1244 or apr:Apre_1153

5. D-Mannonate:NAD+ 5-oxidoreductase (rxn01775_c), EC 1.1.1.57
   D-Mannonate + NAD <=> D-Fructuronate + NADH + H+  (cytosol)
   Genes: apr:Apre_1602

6. D-glucuronate aldose-ketose-isomerase (rxn15213_c), EC 5.3.1.12
   beta-D-Glucuronic acid <=> D-Fructuronate  (cytosol)
   Genes: apr:Apre_1600

7. D-mannonate hydro-lyase (rxn03885_c), EC 4.2.1.8
   D-Mannonate => H2O + 2-keto-3-deoxygluconate  (cytosol)
   Genes: apr:Apre_1601

Genes: sbu:SpiBuddy_3010, cst:CLOST_0774, apr:Apre_0503, apr:Apre_1244, apr:Apre_1153, apr:Apre_1602, apr:Apre_1600, apr:Apre_1601